Riboflavin biosynthesis in Halanaerobium praevalens DSM 2228

Class: Cofactor biosynthesis. Proteins placed by automatic annotation (unreviewed entries).

Sub-pathway: 2-hydroxy-3-oxobutyl phosphate from D-ribulose 5-phosphate
Step 1 of 1: 3,4-dihydroxy-2-butanone-4-phosphate synthase (EC 4.1.99.12); GTP cyclohydrolase II (EC 3.5.4.25). Genes: ribBA (Hprae_1214, E3DM74)
  D-ribulose 5-phosphate = (2S)-2-hydroxy-3-oxobutyl phosphate + formate + H(+) [RHEA:18457]
  GTP + 4 H2O = 2,5-diamino-6-hydroxy-4-(5-phosphoribosylamino)-pyrimidine + formate + 2 phosphate + 3 H(+) [RHEA:23704]

Sub-pathway: 5-amino-6-(D-ribitylamino)uracil from GTP
Step 2 of 4: diaminohydroxyphosphoribosylaminopyrimidine deaminase (EC 3.5.4.26); 5-amino-6-(5-phosphoribosylamino)uracil reductase (EC 1.1.1.193). Genes: Hprae_1216 (E3DM76)
  2,5-diamino-6-hydroxy-4-(5-phosphoribosylamino)-pyrimidine + H2O + H(+) = 5-amino-6-(5-phospho-D-ribosylamino)uracil + NH4(+) [RHEA:21868]
  5-amino-6-(5-phospho-D-ribitylamino)uracil + NADP(+) = 5-amino-6-(5-phospho-D-ribosylamino)uracil + NADPH + H(+) [RHEA:17845]

Sub-pathway: riboflavin from 2-hydroxy-3-oxobutyl phosphate and 5-amino-6-(D-ribitylamino)uracil
Step 1 of 2: 6,7-dimethyl-8-ribityllumazine synthase (EC 2.5.1.78). Genes: ribH (Hprae_1213, E3DM73)
  (2S)-2-hydroxy-3-oxobutyl phosphate + 5-amino-6-(D-ribitylamino)uracil = 6,7-dimethyl-8-(1-D-ribityl)lumazine + phosphate + 2 H2O + H(+) [RHEA:26152]
